Organism: Geovibrio thiophilus. Proteins placed by automatic annotation (unreviewed entries).

Sub-pathway: D-glycero-alpha-D-manno-heptose 7-phosphate and D-glycero-beta-D-manno-heptose 7-phosphate from sedoheptulose 7-phosphate
Step 1 of 1: D-sedoheptulose-7-phosphate isomerase (EC 5.3.1.28). Genes: gmhA (EP073_00440, A0A410JV40)
  2 D-sedoheptulose 7-phosphate = D-glycero-alpha-D-manno-heptose 7-phosphate + D-glycero-beta-D-manno-heptose 7-phosphate [RHEA:27489]

Pathway: D-glycero-D-manno-heptose 7-phosphate biosynthesis (carbohydrate biosynthesis) in Geovibrio thiophilus.
